Organism: Zea mays NC350
Source: MaizeGDB_E2P2_NC350 E2P2 pathway table (computationally predicted pathway/genome database)

Steps:
1. arsenous acid + an oxidized electron carrier + H2O <=> arsenate + a reduced two electron carrier + 2 H+ (EC 1.20.99.1)
   enzyme: arsenate reductase (donor), encoded by Zm00036ab000790, Zm00036ab026470, Zm00036ab026500, Zm00036ab026520, Zm00036ab026550, Zm00036ab026560, Zm00036ab026600, Zm00036ab404590

Genes (8): Zm00036ab000790, Zm00036ab026470, Zm00036ab026500, Zm00036ab026520, Zm00036ab026550, Zm00036ab026560, Zm00036ab026600, Zm00036ab404590

Pathway name: arsenate reduction (respiratory)

Identifier: PWY-4601
Pathway class: Anaerobic Respiration
Expected taxonomic range: Bacteria
